Growth and developmental processes

Organism: Lathyrus sativus
Source: Plant Reactome R-LST-9030769; GO: developmental process (GO:0032502)

Inferred computationally, by protein orthology, from the curated rice pathway; names of forms and residue numbers follow that pathway's proteins.

Sub-pathways:
- Reproductive structure development
- Vegetative structure development

Participating genes (sub-pathways included) (181): gene-LATHSAT_LOCUS10527, gene-LATHSAT_LOCUS10597, gene-LATHSAT_LOCUS11377, gene-LATHSAT_LOCUS11399, gene-LATHSAT_LOCUS11522, gene-LATHSAT_LOCUS11851, gene-LATHSAT_LOCUS12094, gene-LATHSAT_LOCUS12196, gene-LATHSAT_LOCUS12574, gene-LATHSAT_LOCUS12576, gene-LATHSAT_LOCUS12577, gene-LATHSAT_LOCUS12743, gene-LATHSAT_LOCUS12778, gene-LATHSAT_LOCUS12927, gene-LATHSAT_LOCUS12959, gene-LATHSAT_LOCUS12962, gene-LATHSAT_LOCUS13022, gene-LATHSAT_LOCUS13160, gene-LATHSAT_LOCUS13238, gene-LATHSAT_LOCUS13451, gene-LATHSAT_LOCUS13471, gene-LATHSAT_LOCUS13946, gene-LATHSAT_LOCUS13983, gene-LATHSAT_LOCUS14240, gene-LATHSAT_LOCUS14254, gene-LATHSAT_LOCUS14318, gene-LATHSAT_LOCUS14377, gene-LATHSAT_LOCUS14643, gene-LATHSAT_LOCUS14922, gene-LATHSAT_LOCUS15179, gene-LATHSAT_LOCUS15725, gene-LATHSAT_LOCUS15871, gene-LATHSAT_LOCUS16096, gene-LATHSAT_LOCUS16316, gene-LATHSAT_LOCUS16330, gene-LATHSAT_LOCUS16705, gene-LATHSAT_LOCUS17073, gene-LATHSAT_LOCUS17110, gene-LATHSAT_LOCUS17111, gene-LATHSAT_LOCUS17259, gene-LATHSAT_LOCUS17306, gene-LATHSAT_LOCUS17360, gene-LATHSAT_LOCUS1739, gene-LATHSAT_LOCUS17462, gene-LATHSAT_LOCUS17663, gene-LATHSAT_LOCUS17664, gene-LATHSAT_LOCUS1809, gene-LATHSAT_LOCUS18527, gene-LATHSAT_LOCUS18582, gene-LATHSAT_LOCUS18609, gene-LATHSAT_LOCUS18732, gene-LATHSAT_LOCUS18829, gene-LATHSAT_LOCUS19104, gene-LATHSAT_LOCUS19334, gene-LATHSAT_LOCUS19347, gene-LATHSAT_LOCUS19434, gene-LATHSAT_LOCUS19501, gene-LATHSAT_LOCUS19726, gene-LATHSAT_LOCUS20094, gene-LATHSAT_LOCUS20101, gene-LATHSAT_LOCUS20289, gene-LATHSAT_LOCUS20636, gene-LATHSAT_LOCUS20822, gene-LATHSAT_LOCUS21129, gene-LATHSAT_LOCUS21192, gene-LATHSAT_LOCUS21401, gene-LATHSAT_LOCUS21914, gene-LATHSAT_LOCUS22056, gene-LATHSAT_LOCUS22135, gene-LATHSAT_LOCUS22285, gene-LATHSAT_LOCUS22340, gene-LATHSAT_LOCUS22435, gene-LATHSAT_LOCUS22589, gene-LATHSAT_LOCUS22701, gene-LATHSAT_LOCUS23114, gene-LATHSAT_LOCUS23463, gene-LATHSAT_LOCUS23485, gene-LATHSAT_LOCUS23628, gene-LATHSAT_LOCUS23861, gene-LATHSAT_LOCUS24006, gene-LATHSAT_LOCUS24237, gene-LATHSAT_LOCUS24355, gene-LATHSAT_LOCUS24480, gene-LATHSAT_LOCUS24706, gene-LATHSAT_LOCUS24725, gene-LATHSAT_LOCUS24808, gene-LATHSAT_LOCUS24864, gene-LATHSAT_LOCUS24892, gene-LATHSAT_LOCUS24913, gene-LATHSAT_LOCUS25062, gene-LATHSAT_LOCUS25187, gene-LATHSAT_LOCUS25359, gene-LATHSAT_LOCUS25376, gene-LATHSAT_LOCUS25421, gene-LATHSAT_LOCUS25455, gene-LATHSAT_LOCUS25538, gene-LATHSAT_LOCUS25647, gene-LATHSAT_LOCUS25648, gene-LATHSAT_LOCUS25697, gene-LATHSAT_LOCUS25705, gene-LATHSAT_LOCUS26025, gene-LATHSAT_LOCUS26877, gene-LATHSAT_LOCUS26936, gene-LATHSAT_LOCUS27144, gene-LATHSAT_LOCUS27286, gene-LATHSAT_LOCUS27691, gene-LATHSAT_LOCUS27829, gene-LATHSAT_LOCUS27974, gene-LATHSAT_LOCUS2801, gene-LATHSAT_LOCUS28058, gene-LATHSAT_LOCUS28349, gene-LATHSAT_LOCUS28431, gene-LATHSAT_LOCUS28658, gene-LATHSAT_LOCUS28724, gene-LATHSAT_LOCUS28730, gene-LATHSAT_LOCUS28885, gene-LATHSAT_LOCUS29152, gene-LATHSAT_LOCUS29508, gene-LATHSAT_LOCUS29517, gene-LATHSAT_LOCUS29540, gene-LATHSAT_LOCUS29581, gene-LATHSAT_LOCUS29648, gene-LATHSAT_LOCUS29684, gene-LATHSAT_LOCUS29686, gene-LATHSAT_LOCUS29726, gene-LATHSAT_LOCUS29753, gene-LATHSAT_LOCUS3, gene-LATHSAT_LOCUS30228, gene-LATHSAT_LOCUS30377, gene-LATHSAT_LOCUS30403, gene-LATHSAT_LOCUS30406, gene-LATHSAT_LOCUS30514, gene-LATHSAT_LOCUS30840, gene-LATHSAT_LOCUS31070, gene-LATHSAT_LOCUS3130, gene-LATHSAT_LOCUS31467, gene-LATHSAT_LOCUS31496, gene-LATHSAT_LOCUS31525, gene-LATHSAT_LOCUS31675, gene-LATHSAT_LOCUS3748, gene-LATHSAT_LOCUS3817, gene-LATHSAT_LOCUS425, gene-LATHSAT_LOCUS4453, gene-LATHSAT_LOCUS4454, gene-LATHSAT_LOCUS4558, gene-LATHSAT_LOCUS462, gene-LATHSAT_LOCUS4740, gene-LATHSAT_LOCUS4932, gene-LATHSAT_LOCUS5081, gene-LATHSAT_LOCUS5242, gene-LATHSAT_LOCUS5287, gene-LATHSAT_LOCUS5307, gene-LATHSAT_LOCUS5315, gene-LATHSAT_LOCUS5407, gene-LATHSAT_LOCUS5486, gene-LATHSAT_LOCUS5489, gene-LATHSAT_LOCUS5527, gene-LATHSAT_LOCUS5621, gene-LATHSAT_LOCUS577, gene-LATHSAT_LOCUS6209, gene-LATHSAT_LOCUS6268, gene-LATHSAT_LOCUS6639, gene-LATHSAT_LOCUS6862, gene-LATHSAT_LOCUS690, gene-LATHSAT_LOCUS7185, gene-LATHSAT_LOCUS7279, gene-LATHSAT_LOCUS7335, gene-LATHSAT_LOCUS7343, gene-LATHSAT_LOCUS7503, gene-LATHSAT_LOCUS7768, gene-LATHSAT_LOCUS8018, gene-LATHSAT_LOCUS8124, gene-LATHSAT_LOCUS8186, gene-LATHSAT_LOCUS8426, gene-LATHSAT_LOCUS8506, gene-LATHSAT_LOCUS8601, gene-LATHSAT_LOCUS883, gene-LATHSAT_LOCUS8841, gene-LATHSAT_LOCUS8983, gene-LATHSAT_LOCUS907, gene-LATHSAT_LOCUS9559